Organism: Solanum peruvianum. Proteins placed by automatic annotation (unreviewed entries).

Sub-pathway: S-adenosylmethioninamine from S-adenosyl-L-methionine
Step 1 of 1: adenosylmethionine decarboxylase (EC 4.1.1.50). Genes: CT093 (A8HIL6), G3FLM2, G3FLM4, G3FLM5
  S-adenosyl-L-methionine + H(+) = S-adenosyl 3-(methylsulfanyl)propylamine + CO2 [RHEA:15981]

Pathway: S-adenosylmethioninamine biosynthesis (amine and polyamine biosynthesis) in Solanum peruvianum.
